Pathway: Dioxin degradation - Arcobacter nitrofigilis
KEGG pathway ant00621
Organism: Arcobacter nitrofigilis (Prokaryotes > Bacteria > Campylobacterota > Arcobacter)
Derived from the reference map by orthology, which does not show that the pathway is active here.
Class: Metabolism > Xenobiotics biodegradation and metabolism

Reactions:
  4-Hydroxy-2-oxopentanoate => Pyruvate + Acetaldehyde. Acetaldehyde + Pyruvate <=> 4-Hydroxy-2-oxopentanoate (R00750, EC 4.1.3.39). Catalysed by 4-hydroxy 2-oxovalerate aldolase: Arnit_0945.
  2-Hydroxymuconate <=> gamma-Oxalocrotonate (R03966, EC 5.3.2.6). Catalysed by 4-oxalocrotonate tautomerase: Arnit_2695.
